Pathway: Wnt signaling pathway - Buteo buteo (common buzzard)
KEGG pathway bbut04310
Organism: Buteo buteo (common buzzard) (Eukaryotes > Animals > Birds > Accipitriformes)
Derived from the reference map by orthology, which does not show that the pathway is active here.
Only part of this genome's gene assignments is listed here.
Class: Environmental Information Processing > Signal transduction

## Interactions and regulation (reference wiring, genes placed by orthology)
RSPO1 group (RSPO1, RSPO2, RSPO3, RSPO4) is linked to LGR4/LGR5/LGR6 (relation type not given).
RSPO1 group inhibits RNF43 and ZNRF3.
ZNRF3 inhibits FZD2 group (FZD2, FZD3, FZD4, FZD5, FZD8, FZD6, FZD7, FZD1, FZD9, FZD10).
FZD2 group acts indirectly on DVL1/DVL3.
DVL1/DVL3 inhibits GSK3B.
DVL1/DVL3 binds CSNK2B.
GSK3B binds 142029181 [FRAT2].
GSK3B inhibits CTNNB1 by phosphorylation.
142029181 [FRAT2] binds DVL1/DVL3.
CTNNB1 activates TCF7/TCF7L2/LEF1.
TCF7/TCF7L2/LEF1 induces expression of MYC, JUN, CCND1/CCND2/CCND3, PPARD and MMP7.
RNF43 inhibits FZD2 group.
PORCN activates WNT2B group (WNT2B, WNT2, WNT4, WNT5B, WNT5A, WNT6, WNT7B, WNT7A, WNT10A, WNT11, WNT16, WNT1, 142033929 [WNT4], 142043042 [WNT11]).
WNT2B group activates FZD2 group and LRP5/LRP6.
LRP5/LRP6 binds FZD2 group.
NOTUM inhibits WNT2B group.
SFRP1 group (SFRP1, SFRP2, FRZB, SFRP4) inhibits WNT2B group and FZD2 group.
PRKACB/142029950 [PKA] binds PSEN1.
PRKACB/142029950 [PKA] inhibits GSK3B.
PRKACB/142029950 [PKA] phosphorylates CTNNB1.
PSEN1 activates CTNNB1.
CSNK1A1 binds AXIN1/AXIN2 and CTNNB1.
AXIN1/AXIN2 binds DVL1/DVL3, GSK3B, APC/APC2 and CTNNB1.
APC/APC2 binds CTNNB1 and DVL1/DVL3.
LZTS2 inhibits CTNNB1.
MAP3K7 phosphorylates NLK.
NLK inhibits TCF7/TCF7L2/LEF1 by phosphorylation.
CHD8 inhibits CTNNB1.
RUVBL1 binds TCF7/TCF7L2/LEF1 and CTNNB1.
SMAD4/142036998 [SMAD4] activates TCF7/TCF7L2/LEF1.
EP300/CREBBP binds TCF7/TCF7L2/LEF1.
WIF1 inhibits WNT2B group.
DKK1/DKK2 inhibits LRP5/LRP6.
SOST inhibits LRP5/LRP6.
BAMBI activates LRP5/LRP6 and FZD2 group by binding.
BAMBI activates DVL1/DVL3.
APCDD1L/APCDD1 inhibits WNT2B group and LRP5/LRP6.
NKD1 activates DVL1/DVL3.
NKD1 inhibits DVL1/DVL3.
DVL1/DVL3 acts indirectly on RAC1/RAC2/RAC3.
DVL1/DVL3 binds VANGL1/VANGL2 and PRICKLE2/PRICKLE1.
PRICKLE2/PRICKLE1 binds VANGL1/VANGL2.
RAC1/RAC2/RAC3 activates MAPK8/MAPK9/142033781 [JNK].
SENP2 inhibits DVL1/DVL3.
TP53 acts indirectly on SIAH1.
SIAH1 binds CACYBP and CTNNB1.
CACYBP binds SKP1.
SKP1 binds TBL1XR1/TBL1X.
TBL1XR1/TBL1X binds APC/APC2.
TBL1XR1/TBL1X ubiquitinates CTNNB1.
APC/APC2 binds SKP1.
BTRC/FBXW11 ubiquitinates CTNNB1.
BTRC/FBXW11 binds SKP1.
SKP1 binds CUL1.
CUL1 binds RBX1.
CTNNBIP1 inhibits CTNNB1.
CTBP2/CTBP1/142044570 [CTBP] inhibits TCF7/TCF7L2/LEF1.
CTNND2 inhibits TCF7/TCF7L2/LEF1.
RHOA acts indirectly on MAPK8/MAPK9/142033781 [JNK].
RHOA dissociates from DAAM1/DAAM2.
RHOA activates ROCK2.
DAAM1/DAAM2 binds DVL1/DVL3.
WNT11/142043042 [WNT11] activates FZD2 group.
FZD2 group binds GPC4, ROR1/ROR2 and RYK.
INVS binds DVL1/DVL3.
WNT5B/WNT5A activates FZD2 group.
FZD2 group acts indirectly on PLCB1 group (PLCB1, PLCB4, PLCB2, PLCB3).
PLCB1 group is linked to CAMK2G group (CAMK2G, CAMK2D, CAMK2B, CAMK2A), PPP3CB group (PPP3CB, PPP3CA, PPP3CC, PPP3R1) and PRKCA/PRKCB via Calcium cation.
PPP3CB group dephosphorylates NFATC1/NFATC2/NFATC3.

## Genes
PORCN (142025871): O-palmitoleoyl transferase [K00181; EC 2.3.1.250]
WNT2B (142043718): wingless-type MMTV integration site family, member 2 [K00182]
WNT2 (142045501): wingless-type MMTV integration site family, member 2 [K00182]
WNT4 (142031001): wingless-type MMTV integration site family, member 4 [K00408]
142033929: wingless-type MMTV integration site family, member 4 [K00408]
WNT5B (142041893): wingless-type MMTV integration site family, member 5 [K00444]
WNT5A (142042546): wingless-type MMTV integration site family, member 5 [K00444]
WNT6 (142031659): wingless-type MMTV integration site family, member 6 [K00445]
WNT7B (142042172): wingless-type MMTV integration site family, member 7 [K00572]
WNT7A (142042539): wingless-type MMTV integration site family, member 7 [K00572]
WNT10A (142031658): wingless-type MMTV integration site family, member 10 [K01357]
WNT11 (142041423): wingless-type MMTV integration site family, member 11 [K01384]
142043042: wingless-type MMTV integration site family, member 11 [K01384]
MMP7 (142041525): matrix metalloproteinase-7 (matrilysin, uterine) [K01397; EC 3.4.24.23]
WNT16 (142030562): wingless-type MMTV integration site family, member 16 [K01558]
WIF1 (142044852): WNT inhibitory factor 1 [K01691]
APC (142027240): adenomatosis polyposis coli protein [K02085]
APC2 (142035589): adenomatosis polyposis coli protein [K02085]
CTNNB1 (142043874): catenin beta 1 [K02105]
AXIN1 (142025726): axin 1 [K02157]
DKK1 (142030604): dickkopf 1/2/4 [K02165]
DKK2 (142032995): dickkopf 1/2/4 [K02165]
SFRP1 (142038213): secreted frizzled-related protein 1 [K02166]
SFRP2 (142031808): secreted frizzled-related protein 2 [K02176]
SFRP4 (142028682): secreted frizzled-related protein 4 [K02185]
FZD2 (142034623): frizzled 2 [K02235]
FZD3 (142040729): frizzled 3 [K02329]
DVL1 (142030846): segment polarity protein dishevelled [K02353]
DVL3 (142032651): segment polarity protein dishevelled [K02353]
FZD4 (142041378): frizzled 4 [K02354]
FZD5 (142031187): frizzled 5/8 [K02375]
FZD8 (142039398): frizzled 5/8 [K02375]
FZD6 (142029234): frizzled 6 [K02376]
FZD7 (142031174): frizzled 1/7 [K02432]
FZD1 (142040787): frizzled 1/7 [K02432]
TCF7 (142044409): transcription factor 7 [K02620]
PRKCA (142038668): protein kinase C alpha type isoform X1 [K02677; EC 2.7.11.13]
FZD9 (142032945): frizzled 9/10 [K02842]
FZD10 (142036439): frizzled 9/10 [K02842]
LRP5 (142040225): low density lipoprotein receptor-related protein 5/6 [K03068]
LRP6 (142042157): low density lipoprotein receptor-related protein 5/6 [K03068]
GSK3B (142033878): glycogen synthase kinase 3 beta [K03083; EC 2.7.11.26]
SKP1 (142044410): S-phase kinase-associated protein 1 [K03094]
142029181: frequently rearranged in advanced T-cell lymphomas 2 [K03096]
CSNK2B (142026278): casein kinase II subunit beta [K03115]
WNT1 (142040982): wingless-type MMTV integration site family, member 1 [K03209]
NKD1 (142036722): naked cuticle [K03213]
SENP2 (142032888): sentrin-specific protease 2 (axin associating molecule) [K03345; EC 3.4.22.68]
CUL1 (142043518): cullin 1 [K03347]
BTRC (142030301): F-box and WD-40 domain protein 1/11 [K03362]
FBXW11 (142044537): F-box and WD-40 domain protein 1/11 [K03362]
RBX1 (142041820): E3 ubiquitin-protein ligase RBX1 [K03868; EC 2.3.2.32]
LGR5 (142044898): leucine-rich repeat-containing G protein-coupled receptor 5 [K04308]
LGR4 (142040373): leucine-rich repeat-containing G protein-coupled receptor 4 [K04309]
142029950: protein kinase A [K04345; EC 2.7.11.11]
PRKACB (142036105): protein kinase A [K04345; EC 2.7.11.11]
PPP3CB (142030157): serine/threonine-protein phosphatase 2B catalytic subunit [K04348; EC 3.1.3.16]
PPP3CA (142032765): serine/threonine-protein phosphatase 2B catalytic subunit [K04348; EC 3.1.3.16]
PPP3CC (142038264): serine/threonine-protein phosphatase 2B catalytic subunit [K04348; EC 3.1.3.16]
MYC (142029309): Myc proto-oncogene protein [K04377]
AXIN2 (142038665): axin 2 [K04385]
RAC1 (142045342): Ras-related C3 botulinum toxin substrate 1 [K04392]
MAP3K7 (142039749): mitogen-activated protein kinase kinase kinase 7 [K04427; EC 2.7.11.25]
MAPK8 (142030202): mitogen-activated protein kinase 8 isoform X1 [K04440; EC 2.7.11.24]
142033781: mitogen-activated protein kinase 8/9/10 (c-Jun N-terminal kinase) [K04440; EC 2.7.11.24]
MAPK9 (142044440): mitogen-activated protein kinase 9 isoform X1 [K04440; EC 2.7.11.24]
NFATC1 (142042467): nuclear factor of activated T-cells, cytoplasmic 1 [K04446]
JUN (142035273): transcription factor Jun [K04448]
TP53 (142037531): cellular tumor antigen p53 isoform X1 [K04451]
NLK (142033235): nemo like kinase [K04468; EC 2.7.11.24]
TCF7L2 (142030357): transcription factor 7-like 2 [K04491]
LEF1 (142036591): lymphoid enhancer-binding factor 1 [K04492]
CTNNBIP1 (142030883): beta-catenin-interacting protein 1 (inhibitor of beta-catenin and Tcf-4) [K04493]
CHD8 (142025793): chromodomain helicase DNA binding protein 8 [K04494; EC 5.6.2.-]
CTBP2 (142030425): C-terminal binding protein [K04496; EC 1.1.1.428]
CTBP1 (142043652): C-terminal binding protein [K04496; EC 1.1.1.428]
142044570: C-terminal binding protein [K04496; EC 1.1.1.428]
EP300 (142041979): histone acetyltransferase p300 [K04498; EC 2.3.1.48]
CREBBP (142045690): CREB-binding protein isoform X1 [K04498; EC 2.3.1.48]
RUVBL1 (142042663): RuvB-like protein 1 [K04499; EC 5.6.2.4]
SMAD4 (142027290): mothers against decapentaplegic homolog 4 [K04501]
142036998: mothers against decapentaplegic homolog 4 [K04501]
CCND1 (142040400): G1/S-specific cyclin-D1 [K04503]
PPARD (142043957): peroxisome proliferator-activated receptor delta [K04504]
PSEN1 (142032212): presenilin 1 [K04505; EC 3.4.23.-]
SIAH1 (142036713): E3 ubiquitin-protein ligase SIAH1 [K04506; EC 2.3.2.27]
CACYBP (142035920): calcyclin binding protein [K04507]
TBL1XR1 (142032603): transducin (beta)-like 1 [K04508]
TBL1X (142044676): transducin (beta)-like 1 [K04508]
VANGL1 (142033865): vang-like [K04510]
VANGL2 (142037014): vang-like [K04510]
PRICKLE2 (142042882): prickle [K04511]
PRICKLE1 (142045496): prickle [K04511]
DAAM1 (142031846): disheveled-associated activator of morphogenesis 1 [K04512]
DAAM2 (142038005): disheveled-associated activator of morphogenesis 2 [K04512]
RHOA (142042770): transforming protein RhoA [K04513]
CAMK2G (142030145): calcium/calmodulin-dependent protein kinase (CaM kinase) II [K04515; EC 2.7.11.17]
CAMK2D (142035641): calcium/calmodulin-dependent protein kinase (CaM kinase) II [K04515; EC 2.7.11.17]
CAMK2B (142038368): calcium/calmodulin-dependent protein kinase (CaM kinase) II [K04515; EC 2.7.11.17]
CAMK2A (142044492): calcium/calmodulin-dependent protein kinase (CaM kinase) II [K04515; EC 2.7.11.17]
CELSR1 (142029818): cadherin EGF LAG seven-pass G-type receptor 1 [K04600]
CELSR2 (142043702): cadherin EGF LAG seven-pass G-type receptor 2 [K04601]
CELSR3 (142042938): cadherin EGF LAG seven-pass G-type receptor 3 [K04602]
ROR1 (142035294): receptor tyrosine kinase-like orphan receptor 1 [K05122; EC 2.7.10.1]
ROR2 (142026794): receptor tyrosine kinase-like orphan receptor 2 [K05123; EC 2.7.10.1]
RYK (142032892): RYK receptor-like tyrosine kinase [K05128; EC 2.7.10.1]
PLCB1 (142034356): phosphatidylinositol phospholipase C, beta [K05858; EC 3.1.4.11]
PLCB4 (142034357): phosphatidylinositol phospholipase C, beta [K05858; EC 3.1.4.11]
PLCB2 (142040506): phosphatidylinositol phospholipase C, beta [K05858; EC 3.1.4.11]
PLCB3 (142045706): phosphatidylinositol phospholipase C, beta [K05858; EC 3.1.4.11]
PPP3R1 (142034386): serine/threonine-protein phosphatase 2B regulatory subunit [K06268]
RAC2 (142041871): Ras-related C3 botulinum toxin substrate 2 [K07860]
RAC3 (142038580): Ras-related C3 botulinum toxin substrate 3 [K07861]
GPC4 (142043378): glypican 4 [K08110]
LGR6 (142043449): leucine-rich repeat-containing G protein-coupled receptor 6 [K08399]
CSNK1A1 (142044404): casein kinase 1, alpha [K08957; EC 2.7.11.1]
CCND2 (142042117): G1/S-specific cyclin-D2 [K10151]
CCND3 (142044067): G1/S-specific cyclin-D3 isoform X1 [K10152]
BAMBI (142039838): BMP and activin membrane-bound inhibitor [K10162]
RNF43 (142033395): E3 ubiquitin-protein ligase RNF43 [K15694; EC 2.3.2.27]
ZNRF3 (142037099): E3 ubiquitin-protein ligase ZNRF3 [K16273; EC 2.3.2.27]
SOST (142034840): sclerostin [K16834]
NFATC2 (142026460): nuclear factor of activated T-cells, cytoplasmic 2 [K17332]
NFATC3 (142036750): nuclear factor of activated T-cells, cytoplasmic 3 [K17333]
ROCK2 (142040836): Rho-associated protein kinase 2 [K17388; EC 2.7.11.39]
RSPO1 (142040024): R-spondin 1 [K19471]
INVS (142028876): inversin [K19626]
PRKCB (142045152): protein kinase C beta type isoform X1 [K19662; EC 2.7.11.13]
NOTUM (142038583): O-palmitoleoyl-L-serine hydrolase [K19882; EC 3.1.1.98]
ANKRD6 (142039745): ankyrin repeat domain-containing protein 6 [K21435]
CCN4 (142029321): CCN family member 4 [K22471]
RSPO2 (142029522): R-spondin 2 [K23097]
RSPO3 (142039868): R-spondin 3 [K23098]
RSPO4 (142027629): R-spondin 4 [K23099]
CBY1 (142042243): protein chibby 1 [K23402]
CTNND2 (142042355): catenin delta-2 [K23491]
SMAD3 (142038828): mothers against decapentaplegic homolog 3 isoform X1 [K23605]
FRZB (142031078): secreted frizzled-related protein 3 [K25481]
CCDC88C (142031997): protein Daple [K25811]
APCDD1L (142026740): protein APCDD1 [K25812]
APCDD1 (142028940): protein APCDD1 [K25812]
LZTS2 (142030303): leucine zipper putative tumor suppressor 2 [K26471]
MCC (142027053): colorectal mutant cancer protein [K26734]
